Escherichia coli AMSHJX01
=========================

Carbohydrate-active enzymes of this genome, by CAZy family (locus or protein name [GenBank protein]).
Taxonomy ID: 562
Lineage: cellular organisms; Bacteria; Pseudomonadati; Pseudomonadota; Gammaproteobacteria; Enterobacterales; Enterobacteriaceae; Escherichia
Glycoside Hydrolases (GH) in 56 proteins; GlycosylTransferases (GT) in 41 proteins; Carbohydrate Esterases (CE) in 6 proteins; Carbohydrate-Binding Modules (CBM) in 10 proteins

GH1
  DTO54_13965 [AXE57834.1]
  DTO54_04800 [AXE56161.1]
  DTO54_26160 [AXE60006.1]
  DTO54_05725 [AXE60068.1]
GH2
  DTO54_14630 [AXE57947.1]
  DTO54_03430 [AXE55915.1]
  DTO54_20340 [AXE58971.1]
GH3
  DTO54_11425 [AXE57377.1]
  DTO54_08745 [AXE56880.1]
GH4
  DTO54_15260 [AXE58063.1]
  DTO54_23955 [AXE59624.1]
GH8
  DTO54_01005 [AXE55470.1]
GH13
  DTO54_00760 [AXE55426.1]
  DTO54_12895 [AXE57637.1]
  DTO54_16335 [AXE58260.1]
  DTO54_23275 (TreC) [AXE59497.1]
GH19
  DTO54_06885 [AXE56539.1]
  DTO54_11810 [AXE57448.1]
  DTO54_22510 [AXE59361.1]
GH23
  DTO54_04410 [AXE56089.1]
  DTO54_06390 [AXE56445.1]
  DTO54_12215 [AXE57517.1]
  DTO54_22250 [AXE59313.1]
GH23+CBM50+CBM50
  DTO54_21050 [AXE59096.1]
GH24
  DTO54_09215 [AXE56970.1]
  DTO54_14210 [AXE57876.1]
  DTO54_16755 [AXE58333.1]
  DTO54_09940 [AXE60097.1]
  DTO54_17635 [AXE58485.1]
  DTO54_19220 [AXE58764.1]
GH25
  DTO54_08900 [AXE56909.1]
GH31
  DTO54_00275 [AXE55336.1]
  DTO54_25325 [AXE59868.1]
GH32
  DTO54_07610 [AXE56667.1]
GH37
  DTO54_01075 [AXE55483.1]
  DTO54_12235 [AXE57521.1]
GH38
  DTO54_15955 [AXE58191.1]
  DTO54_18080 [AXE58562.1]
GH63
  DTO54_03410 [AXE55911.1]
GH65
  DTO54_12930 [AXE57644.1]
GH73
  DTO54_11295 [AXE57351.1]
GH77
  DTO54_01665 [AXE55594.1]
GH102
  DTO54_05225 [AXE56236.1]
GH103
  DTO54_05800 [AXE56346.1]
GH186
  DTO54_11130 [AXE60108.1]
  DTO54_13315 [AXE57718.1]
GHnc
  DTO54_00765 [AXE55427.1]
  DTO54_05010 [AXE56201.1]
  DTO54_26405 [AXE60241.1]
  DTO54_04170 [AXE60059.1]
  DTO54_11375 [AXE57367.1]
GT2
  DTO54_00480 [AXE55375.1]
  DTO54_08115 [AXE56760.1]
  DTO54_11135 [AXE57320.1]
  DTO54_00995 [AXE55468.1]
  DTO54_10990 (PgaC) [AXE57296.1]
  DTO54_17285 [AXE58419.1]
  DTO54_17380 [AXE58437.1]
  DTO54_17400 [AXE58441.1]
  DTO54_20255 [AXE58956.1]
GT4
  DTO54_00415 [AXE55362.1]
  DTO54_00440 [AXE55367.1]
  DTO54_17355 (WcaI) [AXE58432.1]
  DTO54_17290 [AXE58420.1]
  DTO54_17325 (WcaL) [AXE58427.1]
GT5
  DTO54_01585 [AXE55579.1]
GT8
  DTO54_00425 [AXE55364.1]
  DTO54_00435 [AXE55366.1]
GT9
  DTO54_00455 [AXE55370.1]
  DTO54_00450 [AXE55369.1]
  DTO54_00410 [AXE55361.1]
GT19
  DTO54_21210 [AXE59120.1]
GT20
  DTO54_16175 [AXE58232.1]
GT26
  DTO54_25760 [AXE59938.1]
GT28
  DTO54_21695 [AXE59212.1]
GT30
  DTO54_00405 [AXE55360.1]
GT35
  DTO54_01660 [AXE55593.1]
  DTO54_01590 [AXE55580.1]
GT44
  DTO54_04325 [AXE56077.1]
GT51
  DTO54_02710 [AXE55785.1]
  DTO54_01795 [AXE55618.1]
  DTO54_06590 [AXE56484.1]
  DTO54_21380 [AXE59152.1]
GT56
  DTO54_25770 [AXE59940.1]
GT83
  DTO54_08100 [AXE56757.1]
GT119
  DTO54_18575 [AXE58648.1]
  DTO54_21700 [AXE59213.1]
GT120
  DTO54_25765 [AXE59939.1]
GT121
  DTO54_00445 [AXE55368.1]
GTnc
  DTO54_17390 (WcaC) [AXE58439.1]
  DTO54_16595 [AXE58303.1]
  DTO54_04340 [AXE56079.1]
CE4+GH153
  DTO54_10995 [AXE57297.1]
CE8
  DTO54_17855 [AXE58526.1]
CE9
  DTO54_03080 (NagA) [AXE55854.1]
  DTO54_18365 [AXE58614.1]
CE11
  DTO54_21665 [AXE59206.1]
CEnc
  DTO54_23040 [AXE59455.1]
CBM34+GH13
  DTO54_15905 [AXE58182.1]
  DTO54_20045 [AXE58917.1]
CBM48+GH13
  DTO54_01570 [AXE55576.1]
  DTO54_01575 [AXE55577.1]
CBM50
  DTO54_04990 [AXE56198.1]
  DTO54_05550 [AXE56299.1]
  DTO54_05980 [AXE56377.1]
  DTO54_15965 [AXE58193.1]
CBM69
  DTO54_15935 [AXE58187.1]